Pyridoxal 5'-phosphate salvage in Antarcticimicrobium luteum

Class: Cofactor metabolism. Proteins placed by automatic annotation (unreviewed entries).

Sub-pathway: pyridoxal 5'-phosphate from pyridoxine 5'-phosphate
Step 1 of 1: pyridoxal 5'-phosphate synthase (EC 1.4.3.5). Genes: pdxH (E1832_05335, A0A4R5VEY5)
  pyridoxine 5'-phosphate + O2 = pyridoxal 5'-phosphate + H2O2 [RHEA:15149]
  pyridoxamine 5'-phosphate + O2 + H2O = pyridoxal 5'-phosphate + H2O2 + NH4(+) [RHEA:15817]
